A KEGG organism pathway
Organism: Nitratidesulfovibrio liaohensis (Prokaryotes > Bacteria > Thermodesulfobacteriota > Nitratidesulfovibrio)
The steps and any description are KEGG's general ones. This genome's genes are matched to them by orthology.
Only part of this genome's gene assignments is listed here.

Reactions:
* 5-Hydroxy-L-tryptophan => Serotonin. 5-Hydroxy-L-tryptophan <=> Serotonin + CO2 (R02701, EC 4.1.1.28). Catalysed by aromatic-L-amino-acid/L-tryptophan decarboxylase: KPS_003361.
* L-Tryptophan => Tryptamine. L-Tryptophan <=> Tryptamine + CO2 (R00685, EC 4.1.1.105, 4.1.1.28). Catalysed by aromatic-L-amino-acid/L-tryptophan decarboxylase: KPS_003361.
* Indolepyruvate => Indole-3-acetaldehyde. Indolepyruvate <=> Indole-3-acetaldehyde + CO2 (R01974, EC 4.1.1.74). Catalysed by indolepyruvate decarboxylase: ipdC (KPS_000038).
* Indole-3-acetaldehyde => Indole-3-acetate. Indole-3-acetaldehyde + NAD+ + H2O <=> Indole-3-acetate + NADH + H+ (R02678, EC 1.2.1.3). Catalysed by aldehyde dehydrogenase (NAD+): KPS_003053.
* 2-Oxoadipate => Glutaryl-CoA. 2-Oxoadipate + CoA + NAD+ <=> Glutaryl-CoA + CO2 + NADH + H+ (R01933, EC 1.2.1.-). Catalysed by dihydrolipoyl dehydrogenase: KPS_000322.
* 5-Hydroxykynurenine => 5-Hydroxykynurenamine. 5-Hydroxykynurenamine + CO2 <=> 5-Hydroxykynurenine (R04909, EC 4.1.1.28). Catalysed by aromatic-L-amino-acid/L-tryptophan decarboxylase: KPS_003361.
* 5-Hydroxyindoleacetaldehyde => 5-Hydroxyindoleacetate. 5-Hydroxyindoleacetaldehyde + NAD+ + H2O <=> 5-Hydroxyindoleacetate + H+ + NADH (R04903, EC 1.2.1.3). Catalysed by aldehyde dehydrogenase (NAD+): KPS_003053.

The pathway described above: Tryptophan metabolism - Nitratidesulfovibrio liaohensis
KEGG pathway clih00380
Class: Metabolism > Amino acid metabolism
